Cytoskeleton in muscle cells - Phaseolus vulgaris (common bean)
KEGG pathway pvu04820
Organism: Phaseolus vulgaris (common bean) (Eukaryotes > Plants > Eudicots > Pea family)
Projected from a reference pathway through KEGG orthologs, so not all of it need apply to this organism.
Class: Cellular Processes > Cell motility

[Genes]
* CPA (137831670): F-actin-capping protein subunit alpha [K10364]
* CPB (137827846): F-actin-capping protein subunit beta [K10365]
* 137814529: enolase isoform X1 [K01689; EC 4.2.1.11]
* ENO1 (137821172): uncharacterized protein [K01689; EC 4.2.1.11]
* 137824171: cytosolic enolase 3 [K01689; EC 4.2.1.11]
* 137837736: enolase [K01689; EC 4.2.1.11]
* 137806624: probable AMP deaminase [K01490; EC 3.5.4.6]
* FAC1 (137812645): AMP deaminase [K01490; EC 3.5.4.6]
* SUN1 (137819740): SUN domain-containing protein 1 [K19347]
* 137807842: LIM domain-containing protein WLIM1-like [K28541]
* 137815052: LIM domain-containing protein WLIM2b-like [K28541]
* 137816562: LIM domain-containing protein WLIM1-like [K28541]
* PLIM2B (137818706): LIM domain-containing protein PLIM2b isoform X1 [K28540]
* 137820939: LIM domain-containing protein WLIM1-like isoform X1 [K28541]
* 137822043: LIM domain-containing protein WLIM1-like [K28541]
* 137828143: LIM domain-containing protein WLIM1-like [K28541]
